# Protein homeostasis > proteolysis > serine-type peptidase activities > S8-class protease (subtilisin) families > protease (SBT6.2)

Organism: Brassica napus
Source: MapMan bin assignment (PLAZA 5.0)

Genes assigned to this bin (4):
C01p14680 A01p12270 A03p52520 C07p50960

Identifier: 19.4.2.1.7
Parent bin: Protein homeostasis > proteolysis > serine-type peptidase activities > S8-class protease (subtilisin) families
